# ANGPTL7
Organism: Canis lupus familiaris

Receptors in cell-cell communication lists:
1. LAIR1: listed by ConnectomeDB2025; inferred from the human pair; PMID 22660330